Organism: Megasphaera paucivorans. Proteins placed by automatic annotation (unreviewed entries).

Member: acyl phosphate:glycerol-3-phosphate acyltransferase (EC 2.3.1.275). Genes: plsY (SAMN05660299_00947, A0A1G9TJ81)
  an acyl phosphate + sn-glycerol 3-phosphate = a 1-acyl-sn-glycero-3-phosphate + phosphate [RHEA:34075]
Member: phosphate acyltransferase (EC 2.3.1.274). Genes: plsX (SAMN05660299_00991, A0A1G9TMI7)
  a fatty acyl-[ACP] + phosphate = an acyl phosphate + holo-[ACP] [RHEA:42292]

Pathway: phospholipid metabolism (lipid metabolism) in Megasphaera paucivorans.
